# Ubiquinone and other terpenoid-quinone biosynthesis - Labilibaculum antarcticum
KEGG pathway mbas00130
Organism: Labilibaculum antarcticum (Prokaryotes > Bacteria > Bacteroidota > Labilibaculum)
Genes are placed on KEGG's reference pathway by orthology. The organism may not use every step.
Class: Metabolism > Metabolism of cofactors and vitamins

Ubiquinone (UQ), also called coenzyme Q, and plastoquinone (PQ) are electron carriers in oxidative phosphorylation and photosynthesis, respectively. The quinoid nucleus of ubiquinone is derived from the shikimate pathway; 4-hydroxybenzoate is directly formed from chorismate in bacteria, while it can be formed from either chorismate or tyrosine in yeast. The following biosynthesis of terpenoid moiety involves reactions of prenylation, decarboxylation, and three hydroxylations alternating with three methylations. The order of these reactions are somewhat different between bacteria and yeast. Phylloquinone (vitamin K1), menaquinone (vitamin K2), and tocopherol (vitamin E) are fat-soluble vitamins. Phylloquinone is a compound present in all photosynthetic plants serving as a cofactor for photosystem I-mediated electron transport. Menaquinone is an obligatory component of the electron-transfer pathway in bacteria.

Menaquinone biosynthesis, chorismate (+ polyprenyl-PP) => menaquinol (module M00116, partly present):
1) Chorismate <=> Isochorismate (R01717, EC 5.4.4.2). Catalysed by isochorismate synthase: ALGA_3205.
2) Isochorismate => 2-Succinyl-5-enolpyruvyl-6-hydroxy-3-cyclohexene-1-carboxylate. Isochorismate + 2-Oxoglutarate <=> 2-Succinyl-5-enolpyruvyl-6-hydroxy-3-cyclohexene-1-carboxylate + CO2 (R08165, EC 2.2.1.9). Catalysed by 2-succinyl-5-enolpyruvyl-6-hydroxy-3-cyclohexene-1-carboxylate synthase: ALGA_3206.
3) 2-Succinyl-5-enolpyruvyl-6-hydroxy-3-cyclohexene-1-carboxylate => (1R,6R)-6-Hydroxy-2-succinylcyclohexa-2,4-diene-1-carboxylate. Reaction R08166. No gene is listed for this step.
4) (1R,6R)-6-Hydroxy-2-succinylcyclohexa-2,4-diene-1-carboxylate => 2-Succinylbenzoate. 2-Succinylbenzoate + H2O <=> (1R,6R)-6-Hydroxy-2-succinylcyclohexa-2,4-diene-1-carboxylate (R04031, EC 4.2.1.113). Catalysed by o-succinylbenzoate synthase: ALGA_3214.
5) 2-Succinylbenzoate => 2-Succinylbenzoyl-CoA. ATP + 2-Succinylbenzoate + CoA <=> AMP + Diphosphate + 2-Succinylbenzoyl-CoA (R04030, EC 6.2.1.26). Catalysed by o-succinylbenzoate---CoA ligase: ALGA_3215.
6) 2-Succinylbenzoyl-CoA <=> 1,4-Dihydroxy-2-naphthoyl-CoA. 2-Succinylbenzoyl-CoA <=> 1,4-Dihydroxy-2-naphthoyl-CoA + H2O (R07263, EC 4.1.3.36). Catalysed by naphthoate synthase: ALGA_3207.
7) 1,4-Dihydroxy-2-naphthoyl-CoA => 1,4-Dihydroxy-2-naphthoate. 1,4-Dihydroxy-2-naphthoyl-CoA + H2O <=> 1,4-Dihydroxy-2-naphthoate + CoA (R07262, EC 3.1.2.28). Catalysed by 1,4-dihydroxy-2-naphthoyl-CoA hydrolase: ALGA_3204.
8) 1,4-Dihydroxy-2-naphthoate + all-trans-Polyprenyl diphosphate => Demethylmenaquinol. all-trans-Polyprenyl diphosphate + 1,4-Dihydroxy-2-naphthoate <=> Demethylmenaquinol + Diphosphate + CO2 (R10757, EC 2.5.1.74). Catalysed by 1,4-dihydroxy-2-naphthoate polyprenyltransferase: ALGA_3213.
9) Demethylmenaquinol => Menaquinol. Demethylmenaquinol + S-Adenosyl-L-methionine <=> Menaquinol + S-Adenosyl-L-homocysteine (R09736, EC 2.1.1.163). Catalysed by demethylmenaquinone methyltransferase / 2-methoxy-6-polyprenyl-1,4-benzoquinol methylase: ALGA_2581.

Further reactions:
* 2-Methoxy-6-all-trans-polyprenyl-1,4-benzoquinol => 5-Methoxy-2-methyl-3-(all-trans-polyprenyl)benzene-1,4-diol. S-Adenosyl-L-methionine + 2-Methoxy-6-all-trans-polyprenyl-1,4-benzoquinol <=> S-Adenosyl-L-homocysteine + 5-Methoxy-2-methyl-3-(all-trans-polyprenyl)benzene-1,4-diol (R09737, EC 2.1.1.201). Catalysed by demethylmenaquinone methyltransferase / 2-methoxy-6-polyprenyl-1,4-benzoquinol methylase: ALGA_2581.
* Futalosine => Dehypoxanthine futalosine. Futalosine + H2O <=> Dehypoxanthine futalosine + Hypoxanthine (R08587, EC 3.2.2.26). Catalysed by futalosine hydrolase: ALGA_1067.
* Phylloquinone => Phylloquinol. Phylloquinone + NADH + H+ <=> Phylloquinol + NAD+ (R03816, EC 1.6.5.2). Catalysed by NAD(P)H dehydrogenase (quinone): ALGA_3812.
* Menaquinone => Menaquinol. Menaquinone + H+ + NADH <=> Menaquinol + NAD+ (R02964, EC 1.6.5.2). Catalysed by NAD(P)H dehydrogenase (quinone): ALGA_3812.
* 2-Polyprenyl-6-methoxy-1,4-benzoquinone + S-Adenosyl-L-methionine <=> 2-Polyprenyl-3-methyl-6-methoxy-1,4-benzoquinone + S-Adenosyl-L-homocysteine (R08774). Catalysed by demethylmenaquinone methyltransferase / 2-methoxy-6-polyprenyl-1,4-benzoquinol methylase: ALGA_2581.
